Organism: Actinomycetospora cinnamomea. Proteins placed by automatic annotation (unreviewed entries).

Sub-pathway: 2-amino-4-hydroxy-6-hydroxymethyl-7,8-dihydropteridine diphosphate from 7,8-dihydroneopterin triphosphate
Step 3 of 4: dihydroneopterin aldolase (EC 4.1.2.25). Genes: C8D89_102151 (A0A2U1FLC1)
  7,8-dihydroneopterin = 6-hydroxymethyl-7,8-dihydropterin + glycolaldehyde [RHEA:10540]
Step 4 of 4: 2-amino-4-hydroxy-6-hydroxymethyldihydropteridine diphosphokinase (EC 2.7.6.3). Genes: C8D89_102152 (A0A2U1FLE9)
  6-hydroxymethyl-7,8-dihydropterin + ATP = (7,8-dihydropterin-6-yl)methyl diphosphate + AMP + H(+) [RHEA:11412]

Sub-pathway: 7,8-dihydrofolate from 2-amino-4-hydroxy-6-hydroxymethyl-7,8-dihydropteridine diphosphate and 4-aminobenzoate
Step 1 of 2: dihydropteroate synthase (EC 2.5.1.15). Genes: C8D89_102150 (A0A2U1FLK7)
  (7,8-dihydropterin-6-yl)methyl diphosphate + 4-aminobenzoate = 7,8-dihydropteroate + diphosphate [RHEA:19949]

Not placed at a step:
Other members. Genes: C8D89_108172 (A0A2U1F8Q7)

Pathway: tetrahydrofolate biosynthesis (cofactor biosynthesis) in Actinomycetospora cinnamomea.
